Coenzyme F420 biosynthesis in Natrinema pallidum

Class: Cofactor biosynthesis. Proteins placed by automatic annotation (unreviewed entries).

Member: coenzyme F420-0:L-glutamate ligase (EC 6.3.2.31); coenzyme F420-1:gamma-L-glutamate ligase (EC 6.3.2.34). Genes: cofE (FGF80_09570, A0A4P9TFL5)
  oxidized coenzyme F420-0 + GTP + L-glutamate = oxidized coenzyme F420-1 + GDP + phosphate + H(+) [RHEA:30555]
  oxidized coenzyme F420-1 + GTP + L-glutamate = oxidized coenzyme F420-2 + GDP + phosphate + H(+) [RHEA:30523]
Member: 2-phospho-L-lactate guanylyltransferase (EC 2.7.7.68). Genes: cofC (FGF80_13920, A0A4P9THG0)
  (2S)-2-phospholactate + GTP + H(+) = (2S)-lactyl-2-diphospho-5'-guanosine + diphosphate [RHEA:63424]
Member: 2-phospho-L-lactate transferase (EC 2.7.8.28). Genes: cofD (FGF80_01720, A0A4P9TE03)
  (2S)-lactyl-2-diphospho-5'-guanosine + 7,8-didemethyl-8-hydroxy-5-deazariboflavin = oxidized coenzyme F420-0 + GMP + H(+) [RHEA:63444]
